EML4 and NUDC in mitotic spindle formation

Organism: Mus musculus
Source: Reactome R-MMU-9648025; GO: mitotic spindle organization (GO:0007052)

Inferred computationally, by protein orthology, from the curated human pathway; names of forms and residue numbers follow that pathway's proteins.

PMID: 25789526, 17625570, 25740311, 16890222, 17196341, 31409757

Parent pathway: Mitotic Prometaphase

Steps in order:

Reaction 1: PLK1 phosphorylates NUDC
Equation: 2 ATP [cytosol] + NUDC [nucleoplasm] -> phospho-Nudc [cytosol] + 2 ADP [cytosol]
Enzyme or catalyst: p-T210-PLK1 (Plk1) [cytosol], protein serine/threonine kinase activity (EC 2.7.11.-)
Where:
  phospho-Nudc: with O-phospho-L-serine at 274, O-phospho-L-serine at 326
  p-T210-PLK1 (Plk1): with O-phospho-L-threonine at 210
PMID: 12679384, 24069238, 12852857
Follows, from another pathway: PLK1 phosphorylates BORA (in Regulation of PLK1 Activity at G2/M Transition)
Next: step 4

Reaction 2: EML4 trimerizes
Equation: 3 EML4 -> EML4 homotrimer
Location: cytosol
Where:
  EML4 homotrimer = complex of 3 EML4
PMID: 25740311
Next: step 3, step 4

Reaction 3: EML4 binds to microtubules
Equation: EML4 homotrimer + Microtubule -> EML4 homotrimer:Microtubule
Location: cytosol
Where:
  Microtubule = complex of 13 Microtubule protofilament
  EML4 homotrimer:Microtubule = complex of EML4 homotrimer, Microtubule
PMID: 25740311, 16890222, 17196341, 31409757

Reaction 4: EML4 recruits NUDC to mitotic spindle
Equation: phospho-Nudc [cytosol] + Microtubule-bound kinetochore [cytosol] + EML4 homotrimer [cytosol] -> p-S274,S326-NUDC:EML4 homotrimer:Microtubule-bound kinetochore [spindle]
Where:
  Microtubule-bound kinetochore = complex of Kinetochore, 15 Microtubule
  Kinetochore = complex of SPDL1, MAD1L1, NDEL1, Ppp1cc, CCAN network, Chromosome passenger complex, CKAP5, KIF2C, PLK1, RCC2, KMN network, CLASP2, AHCTF1, Sgo2a, CENPF, Sgo1, CLASP1, CENPE, Rangap1, KIF18A, CLIP1, ERCC6L, CENPA, NDE1, SKA1, KIF2B, CDC20, PP2A, Pafah1b1, B9D2, BUB1, MAPRE1, NUDC, RPS27, SKA2, RANBP2, Mitotic checkpoint complex, INCENP, KIF2A, TAOK1, RZZ complex, XPO1, Nup107-160 complex, Dynein complex
  CCAN network = complex of CENPN, CENPT, CENP-(H,I, K) complex, CENP-O complex, CENPC1, CENPL, CENPM, Cenps
  CENP-(H,I, K) complex = complex of CENPH, CENPI, CENPK
  CENP-O complex = complex of CENPP, CENPQ, Cenpu, Itgb3bp, CENPO
  Chromosome passenger complex = complex of Ghost homologue of BIRC5, AURKB, INCENP, CDCA8
  KMN network = complex of KNL1:ZWINT, NDC80 complex, Mis12 complex
  KNL1:ZWINT = complex of Ghost homologue of KNL1, ZWINT
  NDC80 complex = complex of NDC80, NUF2, SPC24, SPC25
  Mis12 complex = complex of NSL1, PMF1, DSN1, MIS12
  PP2A = complex of PP2A regulatory subunit B56, PP2A-subunit A, PP2A-catalytic subunit C
  PP2A regulatory subunit B56 = any of Ppp2r5a, Ppp2r5b, Ppp2r5d, Ppp2r5c, Ppp2r5e
  PP2A-subunit A = any of PP2A A subunit (Ppp2r1a), Ppp2r1b
  PP2A-catalytic subunit C = any of PPP2CA, PPP2CB
  Mitotic checkpoint complex = complex of MAD2L1, CDC20, BUB1B, BUB3
  RZZ complex = complex of ZW10, ZWILCH, KNTC1
  Nup107-160 complex = complex of NUP37, NUP43, NUP107, NUP85, NUP133, SEC13, NUP98-5, SEH1L-1, NUP160
  Dynein complex = complex of DHC dimer, 2 DLCs, 2 DICs, 2 DLIs
  DHC dimer = complex of 2 Dync1h1
  DLCs = any of DYNLL1, DYNLL2
  DICs = any of Dync1i1, Dync1i2
  DLIs = any of Dync1li2, Dync1li1
  p-S274,S326-NUDC:EML4 homotrimer:Microtubule-bound kinetochore = complex of phospho-Nudc, Microtubule-bound kinetochore, EML4 homotrimer
PMID: 25789526, 31409757
Follows, from another pathway: Kinetochore capture of astral microtubules (in Mitotic Prometaphase)

Members (93): Ahctf1, Aurkb, B9d2, Bub1, Bub1b, Bub3, Cdc20, Cdca8, Cenpa, Cenpc1, Cenpe, Cenpf, Cenph, Cenpi, Cenpk, Cenpl, Cenpm, Cenpn, Cenpo, Cenpp, Cenpq, Cenps, Cenpt, Cenpu, Ckap5, Clasp1, Clasp2, Clip1, Dsn1, Dync1h1, Dync1i1, Dync1i2, Dync1li1, Dync1li2, Dynll1, Dynll2, Eml4, Ercc6l, Incenp, Itgb3bp, Kif18a, Kif2a, Kif2b, Kif2c, Kntc1, Mad1l1, Mad2l1, Mapre1, Mis12, Ndc80, Nde1, Ndel1, Nsl1, Nudc, Nuf2, Nup107, Nup133, Nup160, Nup37, Nup43, Nup85, Nup98, Pafah1b1, Plk1, Pmf1, Ppp1cc, Ppp2ca, Ppp2cb, Ppp2r1a, Ppp2r1b, Ppp2r5a, Ppp2r5b, Ppp2r5c, Ppp2r5d, Ppp2r5e, Ranbp2, Rangap1, Rcc2, Rps27, Sec13, Seh1l, Sgo1, Sgo2a, Ska1, Ska2, Spc24, Spc25, Spdl1, Taok1, Xpo1, Zw10, Zwilch, Zwint